GMP biosynthesis in Gordonia insulae

Class: Purine metabolism. Proteins placed by automatic annotation (unreviewed entries).

Sub-pathway: GMP from XMP (L-Gln route)
Step 1 of 1: GMP synthase (glutamine-hydrolyzing) (EC 6.3.5.2). Genes: guaA_2 (D7316_01526, A0A3G8JIS7)
  XMP + L-glutamine + ATP + H2O = GMP + L-glutamate + AMP + diphosphate + 2 H(+) [RHEA:11680]
